Valine, leucine and isoleucine degradation in Jeotgalibacillus campisalis SF 57
Subsystem of EMBL GEMs Jeotgalibacillus campisalis SF 57, a genome-scale metabolic model of Jeotgalibacillus campisalis SF 57. It holds 7 reactions and 9 genes.
The model file names no subsystems; reactions are grouped by the subsystem or pathway that their identifiers have in BiGG, VMH, KEGG or MetaCyc, so a group may be only a fragment of its pathway.

- H2O + 2-Methylprop-2-enoyl-CoA -> (S)-3-Hydroxyisobutyryl-CoA in the cytosol. 3-hydroxyacyl-CoA dehydratase (3-hydroxyisobutyryl-CoA) (mitochondria) (EC 4.2.1.17), no gene assigned.
- H2O + Trans-2-Methylbut-2-enoyl-CoA <-> (S)-3-Hydroxy-2-methylbutyryl-CoA in the cytosol. 2 Methylprop 2 enoyl CoA  2 Methylbut 2 enoyl CoA (EC 4.2.1.17), encoded by WP_041056778.1 or WP_041059935.1.
- NAD+ + (S)-3-Hydroxy-2-methylbutyryl-CoA <-> H+ + NADH + 2-Methyl-3-acetoacetyl-CoA in the cytosol. 3 hydroxyacyl CoA dehydrogenase  2 Methylacetoacetyl CoA (EC 1.1.1.35), encoded by WP_041060954.1.
- CoA + 2-Methyl-3-acetoacetyl-CoA -> Acetyl-CoA + Propanoyl-CoA in the cytosol. 2-Methylacetyl-CoA thiolase (EC 2.3.1.9), encoded by WP_041058098.1 or WP_041060800.1.
- 4-Methyl-2-oxopentanoate + CoA + NAD+ -> CO2 + NADH + Isovaleryl-CoA in the cytosol. 2-oxoisovalerate dehydrogenase (acylating; 4-methyl-2-oxopentaoate) (EC 1.2.1.25), encoded by WP_041059130.1 and WP_041059133.1 and WP_041059136.1 and WP_041059139.1.
- 3-Methyl-2-oxobutanoate + CoA + NAD+ -> CO2 + NADH + Isobutyryl-CoA in the cytosol. 2-oxoisovalerate dehydrogenase (acylating; 3-methyl-2-oxobutanoate) (EC 1.2.1.25), encoded by WP_041059130.1 and WP_041059133.1 and WP_041059136.1 and WP_041059139.1.
- (S)-3-Methyl-2-oxopentanoate + CoA + NAD+ -> CO2 + NADH + 2-Methylbutanoyl-CoA in the cytosol. 2-oxoisovalerate dehydrogenase (acylating; 3-methyl-2-oxopentanoate) (EC 1.2.1.25), encoded by WP_041059130.1 and WP_041059133.1 and WP_041059136.1 and WP_041059139.1.

Genes: WP_041056778.1, WP_041059935.1, WP_041060954.1, WP_041058098.1, WP_041060800.1, WP_041059130.1, WP_041059133.1, WP_041059136.1, WP_041059139.1